Lox
Organism: Rattus norvegicus (translated from human by orthology)
Evidence: text mining, prediction, high-throughput screens or automatic expansion of pathway diagrams; not curated as such by hand
Identifier: P16636
Protein name: Protein-lysine 6-oxidase

Text-mined or predicted regulation:
A6JNM5 induces transcription of Lox [ExTRI; PMID 21148317]
A6JX14 induces transcription of Lox [ExTRI; PMID 10643973]
Fli1 induces transcription of Lox [ExTRI; PMID 21148317]
Hif3a represses transcription of Lox [ExTRI, GEREDB; PMID 19694616]
Hmga2 induces transcription of Lox [ExTRI; PMID 23975428]
Tp53 (Cellular tumor antigen p53) induces transcription of Lox [ExTRI; PMID 17018618]
Transcription factors without a cited paper, each regulates transcription of Lox: A0A8I5ZMQ8, Egr1, Esr1 [PAZAR, DoRothEA confidence D]; Atf4 [ReMap, DoRothEA confidence D]; Etv4, Sp1 [RegNetwork, TRED, DoRothEA confidence D]; Fos, Gata2 [ENCODE-distal, PAZAR, DoRothEA confidence D]; Jun [ENCODE-distal, RegNetwork, TRED, DoRothEA confidence D]